Target: Diras1
Organism: Mus musculus (translated from human by orthology)
Identifier: Q91Z61
Protein name: GTP-binding protein Di-Ras1

Regulation collected from pathway and interaction resources:
- Binding partners, no direction known: Rap1gds1 [HINT, HuRI; PMID 33961781]